MapMan bin: Cellular respiration > oxidative phosphorylation > ATP synthase complex > membrane MF0 subcomplex
Species: Chlamydomonas reinhardtii
Database: MapMan bin assignment (PLAZA 5.0)
Identifier: 2.4.6.1
Parent bin: Cellular respiration > oxidative phosphorylation > ATP synthase complex
Child terms with annotated genes: Cellular respiration > oxidative phosphorylation > ATP synthase complex > membrane MF0 subcomplex > subunit c (2)

Cellular respiration > oxidative phosphorylation > ATP synthase complex > membrane MF0 subcomplex > subunit c (2):
CHLRE_17g732000v5, CHLRE_17g731950v5
